Alanine, aspartate and glutamate metabolism in Paraburkholderia fungorum
Subsystem of Paraburkholderia_fungorum_MAG_07_testmultiplegenomes (TheMEMOLab/SalmonMicrobialGenomeAtlas_SMGA), a genome-scale metabolic model of Paraburkholderia fungorum. It holds 18 reactions and 50 genes.
The model file names no subsystems; reactions are grouped by the subsystem or pathway that their identifiers have in BiGG, VMH, KEGG or MetaCyc, so a group may be only a fragment of its pathway.

1. Carbon dioxide ammonia ligase ADP forming carbamate phosphorylating, EC 6.3.4.16, 6.3.4.16-
   2 ATP + H2O + CO2 + Ammonium -> 3 H+ + 2 ADP + Phosphate + Carbamoyl phosphate  (cytosol)
   Genes: Paraburkholderia_fungorum_MAG_07__testmultiplegenomes.RAST.CDS.4568

2. L Asparagine amidohydrolase, EC 3.5.1.1, 3.5.1.38
   H2O + L-Asparagine -> Ammonium + L-Aspartate  (cytosol)
   Genes: Paraburkholderia_fungorum_MAG_07__testmultiplegenomes.RAST.CDS.8090

3. L Aspartate 2 oxoglutarate aminotransferase, EC 2.6.1.1
   2-Oxoglutarate + L-Aspartate <-> L-Glutamate + Oxaloacetate  (cytosol)
   Genes: Paraburkholderia_fungorum_MAG_07__testmultiplegenomes.RAST.CDS.9302 or Paraburkholderia_fungorum_MAG_07__testmultiplegenomes.RAST.CDS.2468 or Paraburkholderia_fungorum_MAG_07__testmultiplegenomes.RAST.CDS.807 or (Paraburkholderia_fungorum_MAG_07__testmultiplegenomes.RAST.CDS.4847 or Paraburkholderia_fungorum_MAG_07__testmultiplegenomes.RAST.CDS.702 or Paraburkholderia_fungorum_MAG_07__testmultiplegenomes.RAST.CDS.4003 or Paraburkholderia_fungorum_MAG_07__testmultiplegenomes.RAST.CDS.3666 or Paraburkholderia_fungorum_MAG_07__testmultiplegenomes.RAST.CDS.807 or Paraburkholderia_fungorum_MAG_07__testmultiplegenomes.RAST.CDS.3446 or Paraburkholderia_fungorum_MAG_07__testmultiplegenomes.RAST.CDS.3502 or Paraburkholderia_fungorum_MAG_07__testmultiplegenomes.RAST.CDS.5185 or Paraburkholderia_fungorum_MAG_07__testmultiplegenomes.RAST.CDS.4402 or Paraburkholderia_fungorum_MAG_07__testmultiplegenomes.RAST.CDS.243 or Paraburkholderia_fungorum_MAG_07__testmultiplegenomes.RAST.CDS.5666 or Paraburkholderia_fungorum_MAG_07__testmultiplegenomes.RAST.CDS.8135 or Paraburkholderia_fungorum_MAG_07__testmultiplegenomes.RAST.CDS.1014)

4. L Glutamate NADP plus oxidoreductase transaminating, EC 1.4.1.13
   NADP+ + 2 L-Glutamate <-> H+ + NADPH + 2-Oxoglutarate + L-Glutamine  (cytosol)
   Genes: Paraburkholderia_fungorum_MAG_07__testmultiplegenomes.RAST.CDS.6098 and (Paraburkholderia_fungorum_MAG_07__testmultiplegenomes.RAST.CDS.2647 or Paraburkholderia_fungorum_MAG_07__testmultiplegenomes.RAST.CDS.6097 or Paraburkholderia_fungorum_MAG_07__testmultiplegenomes.RAST.CDS.1502 or Paraburkholderia_fungorum_MAG_07__testmultiplegenomes.RAST.CDS.7674 or Paraburkholderia_fungorum_MAG_07__testmultiplegenomes.RAST.CDS.7710 or Paraburkholderia_fungorum_MAG_07__testmultiplegenomes.RAST.CDS.5035)

5. L glutamate NAD plus oxidoreductase deaminating, EC 1.4.1.2, 1.4.1.3, 1.4.1.4
   H2O + NAD+ + L-Glutamate <-> H+ + Ammonium + NADH + 2-Oxoglutarate  (cytosol)
   Genes: Paraburkholderia_fungorum_MAG_07__testmultiplegenomes.RAST.CDS.6333 or Paraburkholderia_fungorum_MAG_07__testmultiplegenomes.RAST.CDS.7559

6. L Glutamate NADP plus oxidoreductase deaminating, EC 1.4.1.3, 1.4.1.4
   H2O + NADP+ + L-Glutamate <-> H+ + Ammonium + NADPH + 2-Oxoglutarate  (cytosol)
   Genes: (Paraburkholderia_fungorum_MAG_07__testmultiplegenomes.RAST.CDS.5035 or Paraburkholderia_fungorum_MAG_07__testmultiplegenomes.RAST.CDS.7674 or Paraburkholderia_fungorum_MAG_07__testmultiplegenomes.RAST.CDS.7710 or Paraburkholderia_fungorum_MAG_07__testmultiplegenomes.RAST.CDS.1502 or Paraburkholderia_fungorum_MAG_07__testmultiplegenomes.RAST.CDS.6097 or Paraburkholderia_fungorum_MAG_07__testmultiplegenomes.RAST.CDS.2647) or Paraburkholderia_fungorum_MAG_07__testmultiplegenomes.RAST.CDS.6098 or Paraburkholderia_fungorum_MAG_07__testmultiplegenomes.RAST.CDS.6333

7. L Alanine 2 oxoglutarate aminotransferase, EC 2.6.1.2
   2-Oxoglutarate + L-Alanine <-> Pyruvate + L-Glutamate  (cytosol)
   Genes: Paraburkholderia_fungorum_MAG_07__testmultiplegenomes.RAST.CDS.8060

8. L Glutamate ammonia ligase ADP forming, EC 6.3.1.2
   ATP + Ammonium + L-Glutamate -> H+ + ADP + Phosphate + L-Glutamine  (cytosol)
   Genes: Paraburkholderia_fungorum_MAG_07__testmultiplegenomes.RAST.CDS.4432 or (Paraburkholderia_fungorum_MAG_07__testmultiplegenomes.RAST.CDS.4905 or Paraburkholderia_fungorum_MAG_07__testmultiplegenomes.RAST.CDS.3075 or Paraburkholderia_fungorum_MAG_07__testmultiplegenomes.RAST.CDS.280 or Paraburkholderia_fungorum_MAG_07__testmultiplegenomes.RAST.CDS.3949 or Paraburkholderia_fungorum_MAG_07__testmultiplegenomes.RAST.CDS.7197 or Paraburkholderia_fungorum_MAG_07__testmultiplegenomes.RAST.CDS.81)

9. L Glutamine amidohydrolase, EC 3.5.1.2, 3.5.1.38, 6.3.5.4
   H2O + L-Glutamine -> Ammonium + L-Glutamate  (cytosol)
   Genes: Paraburkholderia_fungorum_MAG_07__testmultiplegenomes.RAST.CDS.3918 or Paraburkholderia_fungorum_MAG_07__testmultiplegenomes.RAST.CDS.6658 or Paraburkholderia_fungorum_MAG_07__testmultiplegenomes.RAST.CDS.611 or Paraburkholderia_fungorum_MAG_07__testmultiplegenomes.RAST.CDS.6659

10. S 1 pyrroline 5 carboxylate NADP plus oxidoreductase, EC 1.5.1.12
   2 H2O + NADP+ + 1-Pyrroline-5-carboxylate <-> H+ + NADPH + L-Glutamate  (cytosol)
   Genes: Paraburkholderia_fungorum_MAG_07__testmultiplegenomes.RAST.CDS.2785

11. L glutamine D fructose 6 phosphate isomerase deaminating, EC 2.6.1.16
   L-Glutamine + D-Fructose 6-phosphate <-> L-Glutamate + D-Glucosamine 6-phosphate  (cytosol)
   Genes: Paraburkholderia_fungorum_MAG_07__testmultiplegenomes.RAST.CDS.132

12. 4 aminobutanoate 2 oxoglutarate aminotransferase, EC 2.6.1.19
   2-Oxoglutarate + 4-Aminobutanoate <-> L-Glutamate + Succinic semialdehyde  (cytosol)
   Genes: Paraburkholderia_fungorum_MAG_07__testmultiplegenomes.RAST.CDS.7551

13. Succinate semialdehyde NAD plus oxidoreductase, EC 1.2.1.16, 1.2.1.24
   H2O + NAD+ + Succinic semialdehyde -> 2 H+ + NADH + Succinate  (cytosol)
   Genes: Paraburkholderia_fungorum_MAG_07__testmultiplegenomes.RAST.CDS.1336

14. Succinate semialdehyde NADP plus oxidoreductase, EC 1.2.1.16, 1.2.1.79
   H2O + NADP+ + Succinic semialdehyde -> 2 H+ + NADPH + Succinate  (cytosol)
   Genes: Paraburkholderia_fungorum_MAG_07__testmultiplegenomes.RAST.CDS.1157 or Paraburkholderia_fungorum_MAG_07__testmultiplegenomes.RAST.CDS.3802 or Paraburkholderia_fungorum_MAG_07__testmultiplegenomes.RAST.CDS.1331 or Paraburkholderia_fungorum_MAG_07__testmultiplegenomes.RAST.CDS.9360

15. L Aspartic acid oxygen oxidoreductase deaminating, EC 1.4.3.16, 1.4.3.2
   H2O + O2 + L-Aspartate -> Ammonium + Hydrogen peroxide + Oxaloacetate  (cytosol)
   Genes: Paraburkholderia_fungorum_MAG_07__testmultiplegenomes.RAST.CDS.7048

16. aspartate racemase, EC 5.1.1.13
   L-Aspartate <-> D-Aspartate  (cytosol)
   Genes: Paraburkholderia_fungorum_MAG_07__testmultiplegenomes.RAST.CDS.4213

17. L Citrulline L aspartate ligase AMP forming, EC 6.3.4.5
   ATP + L-Aspartate + L-Citrulline -> 2 H+ + Diphosphate + AMP + N(omega)-(L-Arginino)succinate  (cytosol)
   Genes: Paraburkholderia_fungorum_MAG_07__testmultiplegenomes.RAST.CDS.6983

18. 2 Nomega L argininosuccinate arginine lyase fumarate forming, EC 4.3.2.1
   N(omega)-(L-Arginino)succinate <-> Fumarate + L-Arginine  (cytosol)
   Genes: Paraburkholderia_fungorum_MAG_07__testmultiplegenomes.RAST.CDS.595